Organism: Venustampulla echinocandica. Proteins placed by automatic annotation (unreviewed entries).

Sub-pathway: S-adenosyl-L-methionine from L-methionine
Step 1 of 1: methionine adenosyltransferase (EC 2.5.1.6). Genes: BP5553_01912 (A0A370U2J7)
  L-methionine + ATP + H2O = S-adenosyl-L-methionine + phosphate + diphosphate [RHEA:21080]

Not placed at a step:
Other members. Genes: BP5553_00924 (A0A370TZK2)

Pathway: S-adenosyl-L-methionine biosynthesis (amino-acid biosynthesis) in Venustampulla echinocandica.
